Phosphatidylinositol phosphate biosynthesis in Bombiscardovia coagulans

Class: Phospholipid metabolism. Proteins placed by automatic annotation (unreviewed entries).

Member. Genes: BOCO_0092 (A0A261EW68)
  a CDP-1,2-diacyl-sn-glycerol + 1D-myo-inositol 3-phosphate = a 1,2-diacyl-sn-glycero-3-phospho-(1D-myo-inositol-3-phosphate) + CMP + H(+) [RHEA:60504]
  1,2-di-(9Z-octadecenoyl)-sn-glycero-3-cytidine-5'-diphosphate + 1D-myo-inositol 3-phosphate = 1,2-di-(9Z-octadecenoyl)-sn-glycero-3-phospho-(1D-myo-inositol-3-phosphate) + CMP + H(+) [RHEA:61216]
